Urate degradation in Mucor lusitanicus CBS 277.49

Class: Purine metabolism. Proteins placed by automatic annotation (unreviewed entries).

Sub-pathway: (S)-allantoin from urate
Step 1 of 3: factor independent urate hydroxylase (EC 1.7.3.3). Genes: MUCCIDRAFT_155098 (A0A168QE37)
  urate + O2 + H2O = 5-hydroxyisourate + H2O2 [RHEA:21368]
